Glycolysis in Syntrophotalea carbinolica DSM 2380

Genome GCF_000012885.1 (Thermodesulfobacteriota); 11 of 18 orthologous groups present.

- Pgi, Glucose-6-phosphate isomerase (COG0166; EC 5.3.1.9): PCAR_RS12955 (WP_011342129.1, 548 aa)
  alpha-D-glucose 6-phosphate = beta-D-fructose 6-phosphate
- PfkA, 6-phosphofructokinase, ATP- or PPi-dependent (COG0205; EC 2.7.1.11;EC 2.7.1.90): PCAR_RS08455 (WP_011341237.1, 363 aa), PCAR_RS08625 (WP_011341270.1, 398 aa)
  beta-D-fructose 6-phosphate + ATP = beta-D-fructose 1,6-bisphosphate + ADP + H(+); beta-D-fructose 6-phosphate + diphosphate = beta-D-fructose 1,6-bisphosphate + phosphate + H(+)
- Fba, Fructose bisphosphate aldolase, class II (COG0191; EC 4.1.2.13): PCAR_RS12320 (WP_011342009.1, 327 aa)
  beta-D-fructose 1,6-bisphosphate = D-glyceraldehyde 3-phosphate + dihydroxyacetone phosphate
- FbaB, Fructose bisphosphate aldolase, class IA (COG1830; EC 4.1.2.13): PCAR_RS15205 (WP_011342584.1, 349 aa)
  beta-D-fructose 1,6-bisphosphate = D-glyceraldehyde 3-phosphate + dihydroxyacetone phosphate
- TpiA, Triosephosphate isomerase (COG0149; EC 5.3.1.1): PCAR_RS07510 (WP_011341057.1, 252 aa)
  D-glyceraldehyde 3-phosphate = dihydroxyacetone phosphate
- GapA, Glyceraldehyde-3-phosphate dehydrogenase (COG0057; EC 1.2.1.12): PCAR_RS07500 (WP_011341055.1, 333 aa), PCAR_RS12325 (WP_011342010.1, 481 aa), PCAR_RS14290 (WP_011342401.1, 355 aa)
  D-glyceraldehyde 3-phosphate + phosphate + NAD(+) = (2R)-3-phospho-glyceroyl phosphate + NADH + H(+)
- Pgk, 3-phosphoglycerate kinase (COG0126; EC 2.7.2.3): PCAR_RS07505 (WP_011341056.1, 396 aa)
  (2R)-3-phosphoglycerate + ATP = (2R)-3-phospho-glyceroyl phosphate + ADP
- GpmI, Phosphoglycerate mutase, BPG-independent (COG0696; EC 5.4.2.12): PCAR_RS14025 (WP_011342350.1, 514 aa)
  (2R)-2-phosphoglycerate = (2R)-3-phosphoglycerate
- ApgM, Phosphoglycerate mutase, BPG-independent, archaeal type (COG3635; EC 5.4.2.12): PCAR_RS04925 (WP_011340537.1, 433 aa), PCAR_RS08485 (WP_011341243.1, 401 aa)
  (2R)-2-phosphoglycerate = (2R)-3-phosphoglycerate
- Eno, Enolase (COG0148; EC 4.2.1.11): PCAR_RS06985 (WP_011340953.1, 428 aa)
  (2R)-2-phosphoglycerate = phosphoenolpyruvate + H2O
- PykF, Pyruvate kinase (COG0469; EC 2.7.1.40): PCAR_RS16125 (WP_011342770.1, 483 aa)
  pyruvate + ATP = phosphoenolpyruvate + ADP + H(+)
Not found in this genome: Glk (COG0837), Hxk (COG5026), OxdD (COG2140), RbsK (COG0524), Pfk2 (COG4809), Fba1 (COG3588), GpmA (COG0588)
